Myo-inositol degradation into D-glucuronate in Talaromyces amestolkiae

Class: Polyol metabolism. Proteins placed by automatic annotation (unreviewed entries).

Sub-pathway: D-glucuronate from myo-inositol
Step 1 of 1: inositol oxygenase (EC 1.13.99.1). Genes: BHQ10_006234 (A0A364L337)
  myo-inositol + O2 = D-glucuronate + H2O + H(+) [RHEA:23696]
